Organism: Megasphaera vaginalis (ex Srinivasan et al. 2021). Proteins placed by automatic annotation (unreviewed entries).

Sub-pathway: N(1)-(5-phospho-D-ribosyl)glycinamide from 5-phospho-alpha-D-ribose 1-diphosphate
Step 1 of 2: amidophosphoribosyltransferase (EC 2.4.2.14). Genes: purF (HMPREF1250_1126, U7UEX1)
  5-phospho-beta-D-ribosylamine + L-glutamate + diphosphate = 5-phospho-alpha-D-ribose 1-diphosphate + L-glutamine + H2O [RHEA:14905]
Step 2 of 2: phosphoribosylamine--glycine ligase (EC 6.3.4.13). Genes: purD (HMPREF1250_2279, U7UTA5)
  5-phospho-beta-D-ribosylamine + glycine + ATP = N(1)-(5-phospho-beta-D-ribosyl)glycinamide + ADP + phosphate + H(+) [RHEA:17453]

Sub-pathway: N(2)-formyl-N(1)-(5-phospho-D-ribosyl)glycinamide from N(1)-(5-phospho-D-ribosyl)glycinamide (10-formyl THF route)
Step 1 of 1: phosphoribosylglycinamide formyltransferase 1 (EC 2.1.2.2). Genes: purN (HMPREF1250_2281, U7US25)
  N(1)-(5-phospho-beta-D-ribosyl)glycinamide + (6R)-10-formyltetrahydrofolate = N(2)-formyl-N(1)-(5-phospho-beta-D-ribosyl)glycinamide + (6S)-5,6,7,8-tetrahydrofolate + H(+) [RHEA:15053]

Sub-pathway: 5-amino-1-(5-phospho-D-ribosyl)imidazole from N(2)-formyl-N(1)-(5-phospho-D-ribosyl)glycinamide
Step 2 of 2: phosphoribosylformylglycinamidine cyclo-ligase (EC 6.3.3.1). Genes: HMPREF1250_1125 (U7UEF8), HMPREF1250_2282 (U7US52)
  2-formamido-N(1)-(5-O-phospho-beta-D-ribosyl)acetamidine + ATP = 5-amino-1-(5-phospho-beta-D-ribosyl)imidazole + ADP + phosphate + H(+) [RHEA:23032]

Sub-pathway: 5-amino-1-(5-phospho-D-ribosyl)imidazole-4-carboxylate from 5-amino-1-(5-phospho-D-ribosyl)imidazole (N5-CAIR route)
Step 2 of 2: 5-(carboxyamino)imidazole ribonucleotide mutase (EC 5.4.99.18). Genes: purE (HMPREF1250_1127, U7UEP9)
  5-carboxyamino-1-(5-phospho-D-ribosyl)imidazole + H(+) = 5-amino-1-(5-phospho-D-ribosyl)imidazole-4-carboxylate [RHEA:13193]

Sub-pathway: 5-amino-1-(5-phospho-D-ribosyl)imidazole-4-carboxamide from 5-amino-1-(5-phospho-D-ribosyl)imidazole-4-carboxylate
Step 1 of 2: phosphoribosylaminoimidazolesuccinocarboxamide synthase (EC 6.3.2.6). Genes: purC (HMPREF1250_1062, U7UIN8)
  5-amino-1-(5-phospho-D-ribosyl)imidazole-4-carboxylate + L-aspartate + ATP = (2S)-2-[5-amino-1-(5-phospho-beta-D-ribosyl)imidazole-4-carboxamido]succinate + ADP + phosphate + 2 H(+) [RHEA:22628]
Step 2 of 2: adenylosuccinate lyase (EC 4.3.2.2). Genes: purB (HMPREF1250_1448, U7UL37)
  (2S)-2-[5-amino-1-(5-phospho-beta-D-ribosyl)imidazole-4-carboxamido]succinate = 5-amino-1-(5-phospho-beta-D-ribosyl)imidazole-4-carboxamide + fumarate [RHEA:23920]
  N(6)-(1,2-dicarboxyethyl)-AMP = fumarate + AMP [RHEA:16853]

Pathway: IMP biosynthesis via de novo pathway (purine metabolism) in Megasphaera vaginalis (ex Srinivasan et al. 2021).
